Organism: Magnolia biondii
Source: MapMan bin assignment (PLAZA 5.0)

Genes assigned to this bin (1):
- MBI03_g21084_MAGBIO

MapMan bin: Amino acid metabolism > biosynthesis > aspartate family > aspartate-derived amino acids > methionine > S-methylmethionine cycle > methionine S-methyltransferase
Identifier: 4.1.2.2.6.3.2
Parent bin: Amino acid metabolism > biosynthesis > aspartate family > aspartate-derived amino acids > methionine > S-methylmethionine cycle
